Acetyl-CoA biosynthesis in Corallococcus carmarthensis

Class: Metabolic intermediate biosynthesis. Proteins placed by automatic annotation (unreviewed entries).

Sub-pathway: acetyl-CoA from acetate
Step 1 of 2: acetate kinase (EC 2.7.2.1). Genes: ackA (D7X32_19665, A0A3A8KBB4)
  acetate + ATP = acetyl phosphate + ADP [RHEA:11352]
